MapMan bin: Vesicle trafficking > post-Golgi trafficking > target membrane fusion > membrane fusion complexes > R-type SNARE longin components > SEC22-group component
Species: Populus trichocarpa
Database: MapMan bin assignment (PLAZA 5.0)
Identifier: 22.3.5.1.5.3
Parent bin: Vesicle trafficking > post-Golgi trafficking > target membrane fusion > membrane fusion complexes > R-type SNARE longin components

Genes assigned to this bin (3):
- LOC7461944 (25.3 kDa vesicle transport protein)
- LOC18094700 (25.3 kDa vesicle transport protein)
- LOC7484384 (25.3 kDa vesicle transport protein)
